Thyroid stimulating hormone (TSH) signaling
Mus musculus pathway, WikiPathways WP2032
This pathway was inferred from Homo sapiens pathway WP2032.gpml (WP2032_r137627) with a 97.0% conversion rate.
Classified as: thyroid-stimulating hormone signaling pathway

Human thyroid-stimulating hormone (TSH) is a glycoprotein hormone secreted from the anterior pituitary lobe, which plays an important physiological role in the regulation of the hypothalamus-pituitary-thyroid axis by stimulating production and secretion of the thyroid hormone from the thyroid gland and – on a longer time scale – growth and differentiation of thyrocytes. TSH binds to TSH receptor which is a member of the G protein-coupled receptor superfamily of integral membrane proteins. TSH exerts its action through various signaling cascades such as cAMP cascade and the phospholipase C beta-mediated inositol phosphate generation. Further, it will give signaling to NF-kappa B, mitogen activated protein kinases, protein kinase C modules. 


NetPath is a collaborative project between PandeyLab at Johns Hopkins University and the Institute of Bioinformatics. If you use this pathway, please cite the NetPath website until the pathway is published.

Proteins on this pathway have targeted assays available via the CPTAC Assay Portal.

Steps of the pathway (the order is not curated; it follows the arrows of the diagram):
1. Tshr leads to Gnas {GTP}
2. Tshr leads to Src {p} (dashed line)
3. Tshr leads to Gnai2 {GTP}
4. Tshr leads to Gnai1 {GTP}
5. Tshr leads to Gna12 {GTP}
6. Tshr leads to GNAQ {GTP}
7. Tshr leads to Jak1 {P}
8. Tshr leads to Gnai3 {GTP}
9. Tshr leads to Pik3r1 {P}
10. Tshr leads to Gna13 {GTP}
11. Tshr leads to GNAO1 {GTP}
12. Tshr leads to Scrib
13. Tshr leads to Jak2 {P}
14. Tshr leads to Stat3 {P}
15. Tshr leads to Pde4d {P} (dashed line)
16. Tshr leads to Stat1 {P} (dashed line)
17. Gnas {GTP} leads to Gnb1
18. Gnas {GTP} leads to Adcy3 (dashed line)
19. Gnas {GTP} leads to Adcy2 (dashed line)
20. Gnb1 leads to Pik3r1 {P} (dashed line)
21. Adcy2 leads to cAMP (dashed line)
22. cAMP leads to Rap1a {GTP} (dashed line)
23. cAMP leads to Rap1b {GTP} (dashed line)
24. cAMP leads to PKA (dashed line)
25. Rap1b {GTP} leads to Akt1 {P} (dashed line)
26. Akt1 {P} leads to Mtor {P} (dashed line)
27. Mtor {P} leads to Rps6kb1 {P} (dashed line)
28. Rps6kb1 {P} leads to Rps6 (IL-4 leads to interaction of IL-4R alpha conseved motif ITIM with SHP-1.)
29. PKA leads to Hras (dashed line)
30. PKA leads to Igf1r (dashed line)
31. PKA leads to Rap1gap {P} (dashed line)
32. PKA leads to Gm49909 (Myl12a) {DeP} (dashed line)
33. PKA leads to Cdk4 {P} (dashed line)
34. PKA leads to Cdk2 {P} (dashed line)
35. PKA leads to PKA (dashed line)
36. Hras leads to Ralgds
37. Hras leads to Raf1
38. Cdk4 {P} leads to Ccnd3
39. Ccnd3 leads to Cdk4 {P} (dashed line)
40. Cdk4 {P} leads to Rb1 {P}
41. Rb1 {P} -> E2f1 RNA (transcription/translation)
42. Cdk2 {P} leads to Ccne1
43. Ccne1 leads to Cdk2 {P} (dashed line)
44. PKA leads to Creb1 {P} (dashed line)
45. Creb1 {P} -> Ttf2 RNA (transcription/translation)
46. Creb1 {P} -> Ttf1 RNA (transcription/translation)
47. Creb1 {P} -> Pax8 RNA (transcription/translation)
48. Src {p} leads to Src {p}
49. GNAQ {GTP} leads to Plcb1 (dashed line)
50. Kcnip3 leads to Tshr
51. Pik3r2 leads to Pik3ca
52. Pik3ca leads to PIP3 (dashed line)
53. Pik3ca leads to Hras
54. Pik3ca leads to Pdpk1 {P} (dashed line)
55. PIP3 leads to PIP2 (dashed line)
56. PIP2 leads to IP3 + DAG (promoted by Plcb1; dashed line)
57. Pdpk1 {P} leads to Akt1 {P} (dashed line)
58. DAG leads to Rbl2 (dashed line)
59. Rbl2 leads to Pld1 (dashed line)
60. Rbl2 leads to Rps6ka1 {P} (dashed line)
61. Cdkn1b leads to Cdk4 {P}
62. Cdkn1b leads to Cdk2 {P}
63. Apex1 leads to Apex1 (dashed line)
64. Apex1 leads to Pax8 RNA (dashed line)
65. Braf leads to Map2k6 {P} (dashed line; IL-4 induces the Jak3-mediated phosphorylation and nuclear migration of STAT1, STAT3, and STAT5 in Spleen CD8+ T cells.)
66. Map2k6 {P} leads to Mapk14 {P} (dashed line)
67. Map2k1 {P} leads to Mapk1 {P} (dashed line)
68. (Mapk3 {P}, Mapk1 {P}) -> Fos RNA (transcription/translation)
69. (Mapk3 {P}, Mapk1 {P}) -> Myc RNA (transcription/translation)
70. Mapk3 {P} -> Jun RNA (transcription/translation)
71. Ccnd3 -> Egr1 RNA (transcription/translation)

Gene products (66): Ccnd3, Map2k1, Mapk3, Pik3r2, Braf, Egr1, Stat1, Pax8, Cga, Raf1, Myc, Scrib, Jun, Hras, Ttf2, Kcnip3, Ttf1, Gnb1, Gng2, Tshb, E2f1, Fos, Tshr, Stat3, Pdpk1, Pik3ca, Pik3r1, Cdk2, Src, Map2k3, Map2k6, Akt1, Rbl2, Rps6kb1, Mapk1, Rb1, Creb1, Pde4d, Gnai1, Gna13, Gnai2, Gna12, Gnao1, Gnaq, Gnai3, Myl12a, Ralgds, Gnas, Jak2, Jak1, Rps6, Mtor, Adcy2, Adcy3, Cdk4, Rps6ka1, Pld1, Plcb1, Rap1b, Rap1a, Igf1r, Ccne1, Mapk14, Cdkn1b, Rap1gap, Apex1

Diagram labels: TSH signal transduction pathway; LEGEND; Protein; mRNA; Enzyme Complex; Auto catalysis; Acetylation; Proteolytic cleavage; Induced catalysis; Induced activation; Small molecule; Molecule; Translocation; Plasma membrane; Cytoplasm; Extracellular; Endosome; Endoplasmic reticulum; Golgi apparatus; Mitochondrion; Nucleus; Cell proliferation
References:
- Telikicherla D et al. (2011) A comprehensive curated resource for follicle stimulating hormone signaling. BMC Res Notes. PMID 21996254
- Kandasamy K et al. (2010) NetPath: a public resource of curated signal transduction pathways. Genome Biol. PMID 20067622